A KEGG organism pathway
Organism: Bradyrhizobium quebecense (Prokaryotes > Bacteria > Alphaproteobacteria > Bradyrhizobium)
Genes are placed on KEGG's reference pathway by orthology. The organism may not use every step.

[Genes]
- J4P68_0009525: Ku protein [K10979]
- J4P68_0032685: Ku protein [K10979]
- J4P68_0036250: Ku protein [K10979]
- ligD (J4P68_0009520): DNA ligase D [K01971; EC 6.5.1.1]
- ligD (J4P68_0013895): non-homologous end-joining DNA ligase [K01971; EC 6.5.1.1]

The pathway described above: Non-homologous end-joining - Bradyrhizobium quebecense
KEGG pathway bqb03450
Class: Genetic Information Processing > Replication and repair
